S-adenosyl-L-methionine biosynthesis in Jimgerdemannia flammicorona

Class: Amino-acid biosynthesis. Proteins placed by automatic annotation (unreviewed entries).

Sub-pathway: S-adenosyl-L-methionine from L-methionine
Step 1 of 1: methionine adenosyltransferase (EC 2.5.1.6). Genes: BC936DRAFT_140581 (A0A433AL13), BC938DRAFT_474039 (A0A433Q396)
  L-methionine + ATP + H2O = S-adenosyl-L-methionine + phosphate + diphosphate [RHEA:21080]

Not placed at a step:
Other members. Genes: BC936DRAFT_149517 (A0A433D0P6), BC938DRAFT_472442 (A0A433Q649)
